Urea cycle in Acidaminococcus sp HPA0509
Subsystem of AGORA2 Acidaminococcus sp HPA0509, a genome-scale metabolic model of Acidaminococcus sp HPA0509, version 2.01. It holds 5 reactions and 3 genes.

1. Acetylornithine deacetylase, reversible (ACODAr), EC 3.5.1.14, 3.5.1.16
   N(2)-acetyl-L-ornithine + H2O <=> Acetate + Ornithine  (cytosol)
   Genes: HMPREF1479_RS08230

2. ornithine carbamoyltransferase (OCBT), EC 2.1.3.3
   Carbamoyl phosphate + Ornithine <=> L-citrulline + H+ + phosphate  (cytosol)
   Genes: HMPREF1479_RS10500

3. Ornithine Decarboxylase (ORNDC), EC 4.1.1.17
   H+ + Ornithine => CO2 + Putrescine  (cytosol)

4. N-acetyl-g-glutamyl-phosphate reductase (AGPR), EC 1.2.1.38
   2-acetamido-5-oxopentanoate + NADP+ + phosphate <=> N-acetyl-L-gamma-glutamyl phosphate(3-) + H+ + NADPH  (cytosol)
   Genes: HMPREF1479_RS01915

5. L-Glutamate 5-Semialdehyde Dehydratase (Spontaneous) (G5SADs)
   L-Glutamate 5-semialdehyde => 1-Pyrroline-5-carboxylate + H2O + H+  (cytosol)